Sevir.8G164700 targets
Setaria viridis, PlantRegMap

Method: promoter scan with the factor's binding motif, no further support

Genes with the motif in their promoter (603):
Sevir.1G004300 Sevir.1G014300 Sevir.1G016500 Sevir.1G017900 Sevir.1G019700 Sevir.1G027300 Sevir.1G030000 Sevir.1G030600 Sevir.1G042500 Sevir.1G042600 Sevir.1G047800 Sevir.1G051800 Sevir.1G062700 Sevir.1G075600 Sevir.1G101700 Sevir.1G107500 Sevir.1G111100 Sevir.1G112700 Sevir.1G122600 Sevir.1G124000 Sevir.1G145200 Sevir.1G146500 Sevir.1G158300 Sevir.1G158800 Sevir.1G160900
Sevir.1G163300 Sevir.1G175800 Sevir.1G186900 Sevir.1G189800 Sevir.1G208800 Sevir.1G210300 Sevir.1G219300 Sevir.1G240400 Sevir.1G241800 Sevir.1G248700 Sevir.1G251900 Sevir.1G252000 Sevir.1G253400 Sevir.1G253500 Sevir.1G259600 Sevir.1G269300 Sevir.1G276200 Sevir.1G280500 Sevir.1G293800 Sevir.1G303100 Sevir.1G306700 Sevir.1G309600 Sevir.1G310500 Sevir.1G316300 Sevir.1G321400
Sevir.1G342800 Sevir.1G344400 Sevir.1G347200 Sevir.1G351700 Sevir.1G375800 Sevir.1G382300 Sevir.1G385800 Sevir.2G001600 Sevir.2G006700 Sevir.2G006900 Sevir.2G017900 Sevir.2G019200 Sevir.2G021200 Sevir.2G023000 Sevir.2G024000 Sevir.2G031500 Sevir.2G033600 Sevir.2G035200 Sevir.2G038700 Sevir.2G052100 Sevir.2G058000 Sevir.2G058200 Sevir.2G058800 Sevir.2G073000 Sevir.2G075100
Sevir.2G081400 Sevir.2G094900 Sevir.2G102700 Sevir.2G122200 Sevir.2G127100 Sevir.2G136700 Sevir.2G142000 Sevir.2G150300 Sevir.2G157200 Sevir.2G160600 Sevir.2G161100 Sevir.2G163500 Sevir.2G170500 Sevir.2G174200 Sevir.2G176300 Sevir.2G181200 Sevir.2G181600 Sevir.2G186600 Sevir.2G194500 Sevir.2G199400 Sevir.2G206300 Sevir.2G220700 Sevir.2G226300 Sevir.2G229100 Sevir.2G229200
Sevir.2G232900 Sevir.2G242400 Sevir.2G243000 Sevir.2G248700 Sevir.2G254200 Sevir.2G256900 Sevir.2G272500 Sevir.2G279100 Sevir.2G280100 Sevir.2G283100 Sevir.2G287600 Sevir.2G298300 Sevir.2G302600 Sevir.2G339000 Sevir.2G341400 Sevir.2G346900 Sevir.2G354800 Sevir.2G359200 Sevir.2G361100 Sevir.2G369900 Sevir.2G371800 Sevir.2G396400 Sevir.2G402500 Sevir.2G402600 Sevir.2G408200
Sevir.2G413500 Sevir.2G419500 Sevir.2G421800 Sevir.2G425700 Sevir.2G436500 Sevir.2G442400 Sevir.2G444900 Sevir.2G447400 Sevir.2G447700 Sevir.2G456200 Sevir.3G002400 Sevir.3G004500 Sevir.3G006600 Sevir.3G007900 Sevir.3G009900 Sevir.3G013900 Sevir.3G025200 Sevir.3G026700 Sevir.3G033300 Sevir.3G040700 Sevir.3G050500 Sevir.3G077200 Sevir.3G077900 Sevir.3G083400 Sevir.3G085300
Sevir.3G088200 Sevir.3G088300 Sevir.3G095200 Sevir.3G097300 Sevir.3G097400 Sevir.3G103700 Sevir.3G122700 Sevir.3G133000 Sevir.3G138500 Sevir.3G139700 Sevir.3G147900 Sevir.3G161600 Sevir.3G171500 Sevir.3G171800 Sevir.3G175600 Sevir.3G187700 Sevir.3G197800 Sevir.3G212200 Sevir.3G212900 Sevir.3G215000 Sevir.3G215100 Sevir.3G216500 Sevir.3G219600 Sevir.3G227500 Sevir.3G237100
Sevir.3G241900 Sevir.3G244900 Sevir.3G251000 Sevir.3G264900 Sevir.3G271100 Sevir.3G273200 Sevir.3G281600 Sevir.3G284700 Sevir.3G294900 Sevir.3G300100 Sevir.3G317600 Sevir.3G321600 Sevir.3G321800 Sevir.3G347300 Sevir.3G350900 Sevir.3G351000 Sevir.3G353100 Sevir.3G353500 Sevir.3G354800 Sevir.3G367300 Sevir.3G367600 Sevir.3G380300 Sevir.3G380400 Sevir.3G396000 Sevir.3G407700
Sevir.3G409900 Sevir.3G415500 Sevir.3G420700 Sevir.4G004300 Sevir.4G004900 Sevir.4G005100 Sevir.4G011500 Sevir.4G014100 Sevir.4G036700 Sevir.4G046700 Sevir.4G048500 Sevir.4G048700 Sevir.4G051400 Sevir.4G054200 Sevir.4G057700 Sevir.4G067600 Sevir.4G088700 Sevir.4G088900 Sevir.4G091100 Sevir.4G104900 Sevir.4G106600 Sevir.4G109300 Sevir.4G109700 Sevir.4G113900 Sevir.4G127300
Sevir.4G134300 Sevir.4G148900 Sevir.4G154100 Sevir.4G162200 Sevir.4G172900 Sevir.4G174100 Sevir.4G177700 Sevir.4G186700 Sevir.4G195800 Sevir.4G200300 Sevir.4G200400 Sevir.4G214100 Sevir.4G214200 Sevir.4G218300 Sevir.4G219200 Sevir.4G236300 Sevir.4G241500 Sevir.4G249600 Sevir.4G251300 Sevir.4G260500 Sevir.4G263700 Sevir.4G264200 Sevir.4G268300 Sevir.4G270700 Sevir.4G273200
Sevir.4G275000 Sevir.4G275600 Sevir.4G289100 Sevir.4G291500 Sevir.4G292000 Sevir.4G299100 Sevir.5G005500 Sevir.5G011200 Sevir.5G013200 Sevir.5G023300 Sevir.5G024000 Sevir.5G032000 Sevir.5G032500 Sevir.5G039900 Sevir.5G046400 Sevir.5G050500 Sevir.5G069100 Sevir.5G088000 Sevir.5G088100 Sevir.5G093300 Sevir.5G098000 Sevir.5G098600 Sevir.5G100300 Sevir.5G102200 Sevir.5G104400
Sevir.5G105500 Sevir.5G105600 Sevir.5G109900 Sevir.5G112800 Sevir.5G129200 Sevir.5G129900 Sevir.5G143800 Sevir.5G148400 Sevir.5G148900 Sevir.5G149300 Sevir.5G156300 Sevir.5G156700 Sevir.5G163300 Sevir.5G168200 Sevir.5G171900 Sevir.5G173800 Sevir.5G174700 Sevir.5G196000 Sevir.5G205600 Sevir.5G206000 Sevir.5G214400 Sevir.5G215300 Sevir.5G223300 Sevir.5G225200 Sevir.5G227600
Sevir.5G228300 Sevir.5G228400 Sevir.5G234400 Sevir.5G248200 Sevir.5G252500 Sevir.5G288900 Sevir.5G299400 Sevir.5G299600 Sevir.5G300100 Sevir.5G323600 Sevir.5G326300 Sevir.5G327000 Sevir.5G328000 Sevir.5G338500 Sevir.5G340300 Sevir.5G347000 Sevir.5G349300 Sevir.5G351000 Sevir.5G355100 Sevir.5G355900 Sevir.5G356500 Sevir.5G361400 Sevir.5G363000 Sevir.5G366600 Sevir.5G375600
Sevir.5G376800 Sevir.5G394100 Sevir.5G399700 Sevir.5G410800 Sevir.5G410900 Sevir.5G414000 Sevir.5G420200 Sevir.5G432700 Sevir.5G439200 Sevir.5G441900 Sevir.5G445300 Sevir.5G446500 Sevir.5G457200 Sevir.5G458400 Sevir.5G459100 Sevir.5G475700 Sevir.6G000100 Sevir.6G001000 Sevir.6G006900 Sevir.6G008000 Sevir.6G015200 Sevir.6G016200 Sevir.6G023300 Sevir.6G034700 Sevir.6G048100
Sevir.6G056100 Sevir.6G056200 Sevir.6G057200 Sevir.6G066600 Sevir.6G080500 Sevir.6G100700 Sevir.6G102500 Sevir.6G103600 Sevir.6G104400 Sevir.6G123600 Sevir.6G124600 Sevir.6G126900 Sevir.6G129800 Sevir.6G134400 Sevir.6G134600 Sevir.6G140800 Sevir.6G146300 Sevir.6G148500 Sevir.6G151600 Sevir.6G151900 Sevir.6G152800 Sevir.6G153800 Sevir.6G164600 Sevir.6G169900 Sevir.6G173400
Sevir.6G180400 Sevir.6G219900 Sevir.6G226700 Sevir.6G227900 Sevir.6G237700 Sevir.6G240400 Sevir.6G246100 Sevir.6G250000 Sevir.6G251500 Sevir.6G255400 Sevir.6G255700 Sevir.7G010600 Sevir.7G026800 Sevir.7G027200 Sevir.7G027400 Sevir.7G035400 Sevir.7G040900 Sevir.7G048600 Sevir.7G051400 Sevir.7G078900 Sevir.7G085200 Sevir.7G086400 Sevir.7G094200 Sevir.7G094600 Sevir.7G104100
Sevir.7G105100 Sevir.7G110400 Sevir.7G121900 Sevir.7G123900 Sevir.7G126700 Sevir.7G127500 Sevir.7G142100 Sevir.7G142800 Sevir.7G145200 Sevir.7G146100 Sevir.7G147200 Sevir.7G166300 Sevir.7G170000 Sevir.7G183200 Sevir.7G189100 Sevir.7G190000 Sevir.7G190100 Sevir.7G202600 Sevir.7G209600 Sevir.7G223800 Sevir.7G226200 Sevir.7G229600 Sevir.7G246700 Sevir.7G249600 Sevir.7G253800
Sevir.7G257900 Sevir.7G258900 Sevir.7G261100 Sevir.7G263500 Sevir.7G270900 Sevir.7G276300 Sevir.7G276400 Sevir.7G280500 Sevir.7G286200 Sevir.7G290800 Sevir.7G290900 Sevir.7G293000 Sevir.7G298300 Sevir.7G299000 Sevir.7G312300 Sevir.7G315100 Sevir.7G335100 Sevir.8G006800 Sevir.8G006900 Sevir.8G018300 Sevir.8G021700 Sevir.8G041500 Sevir.8G049400 Sevir.8G054300 Sevir.8G054400
Sevir.8G055600 Sevir.8G057300 Sevir.8G059600 Sevir.8G063900 Sevir.8G064200 Sevir.8G065200 Sevir.8G071400 Sevir.8G076300 Sevir.8G089700 Sevir.8G096300 Sevir.8G098600 Sevir.8G098900 Sevir.8G110300 Sevir.8G111300 Sevir.8G113900 Sevir.8G115800 Sevir.8G137900 Sevir.8G156600 Sevir.8G157700 Sevir.8G161900 Sevir.8G171000 Sevir.8G180200 Sevir.8G187700 Sevir.8G189900 Sevir.8G192700
Sevir.8G197900 Sevir.8G200300 Sevir.8G200600 Sevir.8G201700 Sevir.8G206000 Sevir.8G218000 Sevir.8G219800 Sevir.8G226900 Sevir.8G235400 Sevir.8G235500 Sevir.8G240000 Sevir.8G241800 Sevir.8G243100 Sevir.8G245900 Sevir.8G247000 Sevir.8G247700 Sevir.8G249100 Sevir.8G249300 Sevir.8G249400 Sevir.8G250700 Sevir.8G255700 Sevir.9G002200 Sevir.9G003000 Sevir.9G007000 Sevir.9G007700
Sevir.9G007900 Sevir.9G022700 Sevir.9G024200 Sevir.9G026200 Sevir.9G030200 Sevir.9G033200 Sevir.9G048200 Sevir.9G048400 Sevir.9G064600 Sevir.9G064700 Sevir.9G065000 Sevir.9G070400 Sevir.9G081000 Sevir.9G081400 Sevir.9G118800 Sevir.9G119800 Sevir.9G130600 Sevir.9G136900 Sevir.9G142800 Sevir.9G143600 Sevir.9G144200 Sevir.9G144900 Sevir.9G146400 Sevir.9G154500 Sevir.9G155800
Sevir.9G159700 Sevir.9G164300 Sevir.9G168400 Sevir.9G172600 Sevir.9G175000 Sevir.9G175800 Sevir.9G178800 Sevir.9G184000 Sevir.9G186100 Sevir.9G211800 Sevir.9G223700 Sevir.9G226600 Sevir.9G236100 Sevir.9G242600 Sevir.9G251800 Sevir.9G253600 Sevir.9G276200 Sevir.9G277300 Sevir.9G282300 Sevir.9G288000 Sevir.9G289800 Sevir.9G291500 Sevir.9G293600 Sevir.9G303200 Sevir.9G303900
Sevir.9G306500 Sevir.9G308800 Sevir.9G311000 Sevir.9G326800 Sevir.9G339800 Sevir.9G343900 Sevir.9G347600 Sevir.9G349900 Sevir.9G358500 Sevir.9G364500 Sevir.9G372400 Sevir.9G377600 Sevir.9G382000 Sevir.9G382900 Sevir.9G393800 Sevir.9G397100 Sevir.9G398300 Sevir.9G406400 Sevir.9G408700 Sevir.9G411100 Sevir.9G412500 Sevir.9G424400 Sevir.9G439900 Sevir.9G449600 Sevir.9G455900
Sevir.9G471200 Sevir.9G483600 Sevir.9G483900 Sevir.9G504600 Sevir.9G506500 Sevir.9G508500 Sevir.9G511800 Sevir.9G512000 Sevir.9G519300 Sevir.9G526600 Sevir.9G530400 Sevir.9G538900 Sevir.9G541200 Sevir.9G546600 Sevir.9G554600 Sevir.9G571000 Sevir.9G572300 Sevir.9G572600 Sevir.9G574500 Sevir.9G576800 Sevir.9G577100 Sevir.9G578200 Sevir.9G578800 Sevir.9G578900 Sevir.J003400
Sevir.J005800 Sevir.J006100 Sevir.J013200
